Organism: Coniophora puteana RWD-64-598 SS2. Proteins placed by automatic annotation (unreviewed entries).

Member: glutamate synthase (NADH) (EC 1.4.1.14). Genes: CONPUDRAFT_80026 (A0A5M3N214)
  2 L-glutamate + NAD(+) = L-glutamine + 2-oxoglutarate + NADH + H(+) [RHEA:13753]

Pathway: nitrogen metabolism (energy metabolism) in Coniophora puteana RWD-64-598 SS2.
